Propanoate degradation in Thiorhodococcus drewsii AZ1

Class: Organic acid metabolism. Proteins placed by automatic annotation (unreviewed entries).

Member: aconitate hydratase (EC 4.2.1.3); 2-methylcitrate dehydratase (EC 4.2.1.79). Genes: ThidrDRAFT_0241 (G2DVS1)
  citrate = D-threo-isocitrate [RHEA:10336]
  (2S,3S)-2-methylcitrate = 2-methyl-cis-aconitate + H2O [RHEA:17725]
Member: methylisocitrate lyase (EC 4.1.3.30). Genes: prpB (ThidrDRAFT_0243, G2DVS3)
  (2S,3R)-3-hydroxybutane-1,2,3-tricarboxylate = pyruvate + succinate [RHEA:16809]
